Wfikkn1
Organism: Rattus norvegicus (translated from human by orthology)
Evidence: text mining, prediction, high-throughput screens or automatic expansion of pathway diagrams; not curated as such by hand
Identifier: P0C5J5
Protein name: WAP, Kazal, immunoglobulin, Kunitz and NTR domain-containing protein 1

Text-mined or predicted regulation:
- Transcription factors without a cited paper, each regulates transcription of Wfikkn1: Egr1, Hnf4a [PAZAR, DoRothEA confidence D]